# Amino sugar and nucleotide sugar metabolism - Niabella defluvii
KEGG pathway ndf00520
Organism: Niabella defluvii (Prokaryotes > Bacteria > Bacteroidota > Niabella)
The steps and any description are KEGG's general ones. This genome's genes are matched to them by orthology.
Only part of this genome's gene assignments is listed here.
Class: Metabolism > Glycan biosynthesis and metabolism

GDP-Man biosynthesis, Fru-6P => GDP-Man (module M01000, partly present)
1. D-Fructose 6-phosphate <=> D-Mannose 6-phosphate. D-Mannose 6-phosphate <=> D-Fructose 6-phosphate (R00772, EC 5.3.1.8). Catalysed by mannose-6-phosphate isomerase: manA (KRR40_23960).
2. D-Mannose 6-phosphate <=> D-Mannose 1-phosphate. Reaction R01818.
3. D-Mannose 1-phosphate <=> GDP-mannose. GTP + D-Mannose 1-phosphate <=> Diphosphate + GDP-mannose (R00885, EC 2.7.7.13). Catalysed by mannose-1-phosphate guanylyltransferase: KRR40_16060.
